Purine and Pyrimidine Biosynthesis in Pararhizobium polonicum F5 1
Subsystem of EMBL GEMs Pararhizobium polonicum F5 1, a genome-scale metabolic model of Pararhizobium polonicum F5 1. It holds 22 reactions and 24 genes.
The model file names no subsystems; reactions are grouped by the subsystem or pathway that their identifiers have in BiGG, VMH, KEGG or MetaCyc, so a group may be only a fragment of its pathway.

reaction | equation | compartment | EC | gene rule | PMID
Adenylosuccinate synthase | L-Aspartate + GTP + IMP → N6-(1,2-Dicarboxyethyl)-AMP + GDP + 2 H+ + Phosphate | cytosol | 6.3.4.4 | WP_068954452.1 | -
Adenylsuccinate lyase | N6-(1,2-Dicarboxyethyl)-AMP ⇌ AMP + Fumarate | cytosol | 4.3.2.2 | WP_068958538.1 | -
Adenylosuccinate lyase | (S)-2-[5-Amino-1-(5-phospho-D-ribosyl)imidazole-4-carboxamido]succinate ⇌ 5-Amino-1-(5-Phospho-D-ribosyl)imidazole-4-carboxamide + Fumarate | cytosol | 4.3.2.2 | WP_068958538.1 | -
Phosphoribosylaminoimidazolecarboxamide formyltransferase | 10-Formyltetrahydrofolate + 5-Amino-1-(5-Phospho-D-ribosyl)imidazole-4-carboxamide ⇌ 5-Formamido-1-(5-phospho-D-ribosyl)imidazole-4-carboxamide + 5,6,7,8-Tetrahydrofolate | cytosol | 2.1.2.3 | WP_068956205.1 | -
IMP cyclohydrolase | H2O + IMP ⇌ 5-Formamido-1-(5-phospho-D-ribosyl)imidazole-4-carboxamide | cytosol | 3.5.4.10 | WP_068956205.1 | -
Phosphoribosylglycinamide formyltransferase | 10-Formyltetrahydrofolate + N1-(5-Phospho-D-ribosyl)glycinamide ⇌ N2-Formyl-N1-(5-phospho-D-ribosyl)glycinamide + H+ + 5,6,7,8-Tetrahydrofolate | cytosol | 2.1.2.2 | WP_068953226.1 | -
Phosphoribosylformylglycinamidine synthase | ATP + N2-Formyl-N1-(5-phospho-D-ribosyl)glycinamide + L-Glutamine + H2O → ADP + 2-(Formamido)-N1-(5-phospho-D-ribosyl)acetamidine + L-Glutamate + H+ + Phosphate | cytosol | 6.3.5.3 | WP_068958496.1 or WP_068958624.1 | -
Phosphoribosylaminoimidazole synthase | ATP + 2-(Formamido)-N1-(5-phospho-D-ribosyl)acetamidine → ADP + 5-amino-1-(5-phospho-D-ribosyl)imidazole + 2 H+ + Phosphate | cytosol | 6.3.3.1 | WP_068953228.1 | -
Phosphoribosylaminoimidazole carboxylase | 5-amino-1-(5-phospho-D-ribosyl)imidazole + ATP + Bicarbonate → 5-phosphoribosyl-5-carboxyaminoimidazole + ADP + H+ + Phosphate | cytosol | 6.3.4.18 | WP_068954394.1 | -
Phosphoribosylaminoimidazole carboxylase (mutase rxn) | 5-amino-1-(5-phospho-D-ribosyl)imidazole-4-carboxylate ⇌ 5-phosphoribosyl-5-carboxyaminoimidazole | cytosol | 5.4.99.18 | WP_068954546.1 | -
Aspartate carbamoyltransferase | L-Aspartate + Carbamoyl phosphate → N-Carbamoyl-L-aspartate + H+ + Phosphate | cytosol | 2.1.3.2 | WP_068953468.1 | -
Dihydroorotase | (S)-Dihydroorotate + H2O ⇌ N-Carbamoyl-L-aspartate + H+ | cytosol | 3.5.2.3 | WP_068953466.1 or WP_099050750.1 | -
CTP synthase (glutamine) | ATP + L-Glutamine + H2O + UTP → ADP + CTP + L-Glutamate + 2 H+ + Phosphate | cytosol | 6.3.4.2 | WP_068953767.1 | -
Dihydoorotic acid dehydrogenase  irreversible | (S)-Dihydroorotate + O2 → Hydrogen peroxide + Orotate | cytosol | 1.3.99.11 | WP_068951422.1 | -
Orotate phosphoribosyltransferase | Orotidine 5'-phosphate + Diphosphate ⇌ Orotate + 5-Phospho-alpha-D-ribose 1-diphosphate | cytosol | 2.4.2.10 | WP_068951603.1 | -
Glutamine phosphoribosyldiphosphate amidotransferase | L-Glutamine + H2O + 5-Phospho-alpha-D-ribose 1-diphosphate → L-Glutamate + Diphosphate + 5-Phospho-beta-D-ribosylamine | cytosol | 2.4.2.14 | WP_068951948.1 or WP_068953108.1 | -
Phosphoribosylglycinamide synthase | ATP + Glycine + 5-Phospho-beta-D-ribosylamine ⇌ ADP + N1-(5-Phospho-D-ribosyl)glycinamide + H+ + Phosphate | cytosol | 6.3.4.13 | WP_068953228.1 or WP_068957436.1 | -
IMP dehydrogenase | H2O + IMP + NAD+ → H+ + NADH + Xanthosine 5'-phosphate | cytosol | 1.1.1.205 | WP_068957824.1 | -
GMP synthase | ATP + Ammonium + Xanthosine 5'-phosphate → AMP + GMP + 2 H+ + Diphosphate | cytosol | 6.3.5.2 | WP_068952182.1 | -
GMP synthase | ATP + L-Glutamine + H2O + Xanthosine 5'-phosphate → AMP + L-Glutamate + GMP + 2 H+ + Diphosphate | cytosol | 6.3.5.2 | WP_068951868.1 or WP_068952182.1 | -
Orotidine-5'-phosphate decarboxylase | H+ + Orotidine 5'-phosphate → CO2 + UMP | cytosol | 4.1.1.23 | WP_068951897.1 | -
Phosphoribosylaminoimidazolesuccinocarboxamide synthase | 5-amino-1-(5-phospho-D-ribosyl)imidazole-4-carboxylate + L-Aspartate + ATP → (S)-2-[5-Amino-1-(5-phospho-D-ribosyl)imidazole-4-carboxamido]succinate + ADP + H+ + Phosphate | cytosol | 6.3.2.6 | WP_060640884.1 or WP_099050875.1 | -